Organism: Mesoflavibacter zeaxanthinifaciens subsp. sabulilitoris. Proteins placed by automatic annotation (unreviewed entries).

Other members. Genes: fahA (C7H61_06285, A0A2T1NHB0)

Pathway: L-phenylalanine degradation (amino-acid degradation) in Mesoflavibacter zeaxanthinifaciens subsp. sabulilitoris.
